Cholinergic synapse - Ochotona princeps (American pika)
KEGG pathway opi04725
Organism: Ochotona princeps (American pika) (Eukaryotes > Animals > Mammals > Lagomorpha)
The steps and any description are KEGG's general ones. This genome's genes are matched to them by orthology.
Class: Organismal Systems > Nervous system

Acetylcholine (ACh) is a neurotransmitter widely distributed in the central (and also peripheral, autonomic and enteric) nervous system (CNS). In the CNS, ACh facilitates many functions, such as learning, memory, attention and motor control. When released in the synaptic cleft, ACh binds to two distinct types of receptors: Ionotropic nicotinic acetylcholine receptors (nAChR) and metabotropic muscarinic acetylcholine receptors (mAChRs). The activation of nAChR by ACh leads to the rapid influx of Na+ and Ca2+ and subsequent cellular depolarization. Activation of mAChRs is relatively slow (milliseconds to seconds) and, depending on the subtypes present (M1-M5), they directly alter cellular homeostasis of phospholipase C, inositol trisphosphate, cAMP, and free calcium. In the cleft, ACh may also be hydrolyzed by acetylcholinesterase (AChE) into choline and acetate. The choline derived from ACh hydrolysis is recovered by a presynaptic high-affinity choline transporter (CHT).

[Interactions and regulation (reference wiring, genes placed by orthology)]
- Calcium cation activates PRKCA/PRKCB/PRKCG.
- Acetylcholine activates CHRM2, CHRM4, CHRNA7, CHRM1/CHRM3/CHRM5, CHRM5, CHRM3, CHRM1 and CHRNA7 group (CHRNA7, CHRNA4, CHRNB2, CHRNA3, CHRNB4, CHRNA6).
- CHRM2 activates GNAI3 group (GNAI3, GNAI1, GNAI2, GNAO1, GNB1, GNB2, GNB3, GNB4, GNB5, GNG2, GNG3, GNG4, GNG5, GNG7, GNG8, GNG10, GNG11, GNG14, GNG12, GNG13, GNGT1, GNGT2).
- GNAI3 group inhibits CACNA1A/CACNA1B.
- CHRM4 activates GNAI3 group.
- CHRM1 activates GNA11/101517012 [GNAQ].
- GNA11/101517012 [GNAQ] activates PLCB1 group (PLCB1, PLCB4, PLCB2, PLCB3).
- PLCB1 group activates D-myo-Inositol 1,4,5-trisphosphate and Diacylglycerol.
- Diacylglycerol activates PRKCA/PRKCB/PRKCG.
- D-myo-Inositol 1,4,5-trisphosphate activates ITPR1/ITPR2/ITPR3.
- CHRM3 activates GNA11/101517012 [GNAQ].
- CHRM5 activates GNA11/101517012 [GNAQ].
- GNAI3 group activates KCNJ3/KCNJ6 and PIK3CG/PIK3R5/PIK3R6.
- GNAI3 group inhibits ADCY1 group (ADCY1, ADCY2, ADCY3, ADCY4, ADCY5, ADCY6, ADCY7, ADCY8, ADCY9).
- PIK3CG/PIK3R5/PIK3R6 indirectly activates HRAS/KRAS/NRAS.
- HRAS/KRAS/NRAS indirectly activates MAP2K1.
- MAP2K1 activates MAPK3/101525427 [ERK] by phosphorylation.
- MAPK3/101525427 [ERK] activates FOS.
- ADCY1 group activates 3',5'-Cyclic AMP.
- 3',5'-Cyclic AMP activates PRKACB/PRKACA/101525119 [PKA].
- PRKACB/PRKACA/101525119 [PKA] activates Sodium cation/Calcium cation.
- PRKACB/PRKACA/101525119 [PKA] activates ADCY1 group.
- PRKACB/PRKACA/101525119 [PKA] indirectly activates MAPK3/101525427 [ERK].
- Sodium cation/Calcium cation activates CAMK2B group (CAMK2B, CAMK2G, CAMK2D, CAMK2A, CAMK4) and FYN.
- FYN activates PIK3CA group (PIK3CA, PIK3CD, PIK3CB, PIK3R2, PIK3R1, PIK3R3).
- PIK3CA group activates AKT2/AKT1/AKT3 by phosphorylation.
- AKT2/AKT1/AKT3 activates BCL2.
- CAMK2B group indirectly activates MAPK3/101525427 [ERK].
- MAPK3/101525427 [ERK] indirectly activates CREB1 group (CREB1, ATF4, CREB3L1, CREB3L2, CREB3L3, CREB3, CREB3L4, CREB5).
- CHRNA7 group activates JAK2.
- JAK2 activates PIK3CA group.

[Genes]
- CHAT (101517234): choline O-acetyltransferase [K00623; EC 2.3.1.6]
- ACHE (101532376): acetylcholinesterase isoform X1 [K01049; EC 3.1.1.7]
- SLC18A3 (101531249): vesicular acetylcholine transporter [K14636]
- CHRM1 (101526608): muscarinic acetylcholine receptor M1 [K04129]
- CHRM3 (101529171): muscarinic acetylcholine receptor M3 [K04131]
- CHRM5 (101526778): muscarinic acetylcholine receptor M5 [K04133]
- 101517012: guanine nucleotide-binding protein G(q) subunit alpha [K04634]
- GNA11 (101518174): guanine nucleotide-binding protein subunit alpha-11 [K04635]
- PLCB1 (101524349): 1-phosphatidylinositol 4,5-bisphosphate phosphodiesterase beta-1 isoform X1 [K05858; EC 3.1.4.11]
- PLCB4 (101524739): 1-phosphatidylinositol 4,5-bisphosphate phosphodiesterase beta-4 isoform X1 [K05858; EC 3.1.4.11]
- PLCB2 (101529337): 1-phosphatidylinositol 4,5-bisphosphate phosphodiesterase beta-2 [K05858; EC 3.1.4.11]
- PLCB3 (101520538): 1-phosphatidylinositol 4,5-bisphosphate phosphodiesterase beta-3 isoform X2 [K05858; EC 3.1.4.11]
- ITPR1 (101524859): inositol 1,4,5-trisphosphate receptor type 1 [K04958]
- ITPR2 (101526097): inositol 1,4,5-trisphosphate receptor type 2 [K04959]
- ITPR3 (101516441): inositol 1,4,5-trisphosphate receptor type 3 isoform X2 [K04960]
- PRKCA (101523549): protein kinase C alpha type [K02677; EC 2.7.11.13]
- PRKCB (101523439): protein kinase C beta type isoform X1 [K19662; EC 2.7.11.13]
- PRKCG (101534827): protein kinase C gamma type isoform X1 [K19663; EC 2.7.11.13]
- KCNQ1 (101524765): potassium voltage-gated channel subfamily KQT member 1 [K04926]
- KCNQ2 (101529364): potassium voltage-gated channel subfamily KQT member 2 isoform X2 [K04927]
- KCNQ3 (101533875): potassium voltage-gated channel subfamily KQT member 3 [K04928]
- KCNQ4 (101516930): potassium voltage-gated channel subfamily KQT member 4 [K04929]
- KCNQ5 (101530090): potassium voltage-gated channel subfamily KQT member 5 isoform X1 [K04930]
- KCNJ2 (101519705): inward rectifier potassium channel 2 [K04996]
- KCNJ12 (101518036): ATP-sensitive inward rectifier potassium channel 12 [K05005]
- KCNJ4 (101525442): inward rectifier potassium channel 4 [K04998]
- KCNJ14 (101530239): ATP-sensitive inward rectifier potassium channel 14 [K05007]
- CHRM2 (101532237): muscarinic acetylcholine receptor M2 [K04130]
- CHRM4 (101530695): muscarinic acetylcholine receptor M4 [K04132]
- GNAI3 (101525340): guanine nucleotide-binding protein G(i) subunit alpha [K04630]
- GNAI1 (101516368): guanine nucleotide-binding protein G(i) subunit alpha-1 [K04630]
- GNAI2 (101531957): guanine nucleotide-binding protein G(i) subunit alpha-2 [K04630]
- GNAO1 (101524943): guanine nucleotide-binding protein G(o) subunit alpha isoform X1 [K04534]
- GNB1 (101525483): guanine nucleotide-binding protein G(I)/G(S)/G(T) subunit beta-1 [K04536]
- GNB2 (101529615): guanine nucleotide-binding protein G(I)/G(S)/G(T) subunit beta-2 [K04537]
- GNB3 (101536793): guanine nucleotide-binding protein G(I)/G(S)/G(T) subunit beta-3 isoform X1 [K07825]
- GNB4 (101530547): guanine nucleotide-binding protein subunit beta-4 [K04538]
- GNB5 (101532346): guanine nucleotide-binding protein subunit beta-5 [K04539]
- GNG2 (101528942): guanine nucleotide-binding protein G(I)/G(S)/G(O) subunit gamma-2 [K07826]
- GNG3 (101528746): guanine nucleotide-binding protein G(I)/G(S)/G(O) subunit gamma-3 [K04540]
- GNG4 (101531710): guanine nucleotide-binding protein G(I)/G(S)/G(O) subunit gamma-4 [K04541]
- GNG5 (101521396): guanine nucleotide-binding protein G(I)/G(S)/G(O) subunit gamma-5 [K04542]
- GNG7 (101516538): guanine nucleotide-binding protein G(I)/G(S)/G(O) subunit gamma-7 [K04543]
- GNG8 (101516227): guanine nucleotide-binding protein G(I)/G(S)/G(O) subunit gamma-8 [K04544]
- GNG10 (101531323): guanine nucleotide-binding protein G(I)/G(S)/G(O) subunit gamma-10 [K04545]
- GNG11 (101531879): guanine nucleotide-binding protein G(I)/G(S)/G(O) subunit gamma-11 [K04546]
- GNG14 (101524512): putative guanine nucleotide-binding protein G(I)/G(S)/G(O) subunit gamma-14 [K04347]
- GNG12 (101519866): guanine nucleotide-binding protein G(I)/G(S)/G(O) subunit gamma-12 [K04347]
- GNG13 (101535404): guanine nucleotide-binding protein G(I)/G(S)/G(O) subunit gamma-13 [K04547]
- GNGT1 (101531647): guanine nucleotide-binding protein G(T) subunit gamma-T1 [K04548]
- GNGT2 (101534148): guanine nucleotide-binding protein G(I)/G(S)/G(O) subunit gamma-T2 [K04549]
- KCNJ3 (101532095): G protein-activated inward rectifier potassium channel 1 isoform X1 [K04997]
- KCNJ6 (101525377): G protein-activated inward rectifier potassium channel 2 [K05000]
- PIK3CG (101534593): phosphatidylinositol 4,5-bisphosphate 3-kinase catalytic subunit gamma isoform [K21289; EC 2.7.1.153]
- PIK3R5 (101520859): phosphoinositide 3-kinase regulatory subunit 5 [K21290]
- PIK3R6 (101533770): phosphoinositide 3-kinase regulatory subunit 6 [K21290]
- HRAS (101531636): GTPase HRas [K02833]
- KRAS (101534080): GTPase KRas isoform X1 [K07827]
- NRAS (101524465): GTPase NRas [K07828]
- MAP2K1 (101533612): dual specificity mitogen-activated protein kinase kinase 1 [K04368; EC 2.7.12.2]
- MAPK3 (101530701): mitogen-activated protein kinase 3 isoform X1 [K04371; EC 2.7.11.24]
- 101525427: mitogen-activated protein kinase 1 [K04371; EC 2.7.11.24]
- FOS (101526067): proto-oncogene c-Fos isoform X1 [K04379]
- CHRNA7 (101518087): neuronal acetylcholine receptor subunit alpha-7 [K04809]
- CHRNA4 (101536091): neuronal acetylcholine receptor subunit alpha-4 [K04806]
- CHRNB2 (101520921): neuronal acetylcholine receptor subunit beta-2 [K04813]
- CHRNA3 (101529723): neuronal acetylcholine receptor subunit alpha-3 isoform X1 [K04805]
- CHRNB4 (101525060): neuronal acetylcholine receptor subunit beta-4 [K04815]
- CHRNA6 (101524736): neuronal acetylcholine receptor subunit alpha-6 [K04808]
- ADCY1 (101533323): adenylate cyclase type 1 [K08041; EC 4.6.1.1]
- ADCY2 (101528674): adenylate cyclase type 2 [K08042; EC 4.6.1.1]
- ADCY3 (101529277): adenylate cyclase type 3 isoform X1 [K08043; EC 4.6.1.1]
- ADCY4 (101527552): adenylate cyclase type 4 isoform X2 [K08044; EC 4.6.1.1]
- ADCY5 (101526286): adenylate cyclase type 5 [K08045; EC 4.6.1.1]
- ADCY6 (101528764): adenylate cyclase type 6 isoform X1 [K08046; EC 4.6.1.1]
- ADCY7 (101519430): adenylate cyclase type 7 [K08047; EC 4.6.1.1]
- ADCY8 (101523667): adenylate cyclase type 8 isoform X1 [K08048; EC 4.6.1.1]
- ADCY9 (101517485): adenylate cyclase type 9 [K08049; EC 4.6.1.1]
- PRKACB (101534210): cAMP-dependent protein kinase catalytic subunit beta isoform X1 [K04345; EC 2.7.11.11]
- 101525119: cAMP-dependent protein kinase catalytic subunit alpha-like [K04345; EC 2.7.11.11]
- PRKACA (101516221): cAMP-dependent protein kinase catalytic subunit alpha [K04345; EC 2.7.11.11]
- CREB1 (101532574): cyclic AMP-responsive element-binding protein 1 isoform X1 [K05870]
- ATF4 (101521567): cyclic AMP-dependent transcription factor ATF-4 [K04374]
- CREB3L1 (101532689): cyclic AMP-responsive element-binding protein 3-like protein 1 [K09048]
- CREB3L2 (101531761): cyclic AMP-responsive element-binding protein 3-like protein 2 [K09048]
- CREB3L3 (101533371): cyclic AMP-responsive element-binding protein 3-like protein 3 [K09048]
- CREB3 (101532921): cyclic AMP-responsive element-binding protein 3 [K09048]
- CREB3L4 (101523446): cyclic AMP-responsive element-binding protein 3-like protein 4 isoform X1 [K09048]
- CREB5 (101534608): cyclic AMP-responsive element-binding protein 5 isoform X1 [K09047]
- CAMK2B (101519593): calcium/calmodulin-dependent protein kinase type II subunit beta [K04515; EC 2.7.11.17]
- CAMK2G (101528216): calcium/calmodulin-dependent protein kinase type II subunit gamma isoform X11 [K04515; EC 2.7.11.17]
- CAMK2D (101524356): calcium/calmodulin-dependent protein kinase type II subunit delta isoform X2 [K04515; EC 2.7.11.17]
- CAMK2A (101535936): calcium/calmodulin-dependent protein kinase type II subunit alpha isoform X1 [K04515; EC 2.7.11.17]
- CAMK4 (101525109): calcium/calmodulin-dependent protein kinase type IV [K05869; EC 2.7.11.17]
- JAK2 (101518245): tyrosine-protein kinase JAK2 [K04447; EC 2.7.10.2]
- FYN (101517134): tyrosine-protein kinase Fyn isoform X1 [K05703; EC 2.7.10.2]
- PIK3CA (101519449): phosphatidylinositol 4,5-bisphosphate 3-kinase catalytic subunit alpha isoform [K00922; EC 2.7.1.153]
- PIK3CD (101533851): phosphatidylinositol 4,5-bisphosphate 3-kinase catalytic subunit delta isoform isoform X3 [K00922; EC 2.7.1.153]
- PIK3CB (101533024): phosphatidylinositol 4,5-bisphosphate 3-kinase catalytic subunit beta isoform [K00922; EC 2.7.1.153]
- PIK3R2 (101532354): phosphatidylinositol 3-kinase regulatory subunit beta [K02649]
- PIK3R1 (101517982): phosphatidylinositol 3-kinase regulatory subunit alpha isoform X1 [K02649]
- PIK3R3 (101528030): phosphatidylinositol 3-kinase regulatory subunit gamma isoform X1 [K02649]
- AKT2 (101533296): RAC-beta serine/threonine-protein kinase [K04456; EC 2.7.11.1]
- AKT1 (101519021): RAC-alpha serine/threonine-protein kinase [K04456; EC 2.7.11.1]
- AKT3 (101525801): RAC-gamma serine/threonine-protein kinase isoform X1 [K04456; EC 2.7.11.1]
- BCL2 (101517543): apoptosis regulator Bcl-2 [K02161]
- CACNA1A (101520695): voltage-dependent P/Q-type calcium channel subunit alpha-1A isoform X3 [K04344]
- CACNA1B (101523955): voltage-dependent N-type calcium channel subunit alpha-1B [K04849]
- CACNA1C (101536063): voltage-dependent L-type calcium channel subunit alpha-1C isoform X1 [K04850]
- CACNA1D (101524545): voltage-dependent L-type calcium channel subunit alpha-1D isoform X1 [K04851]
- CACNA1F (101519864): voltage-dependent L-type calcium channel subunit alpha-1F isoform X1 [K04853]
- CACNA1S (101529015): voltage-dependent L-type calcium channel subunit alpha-1S [K04857]
- SLC5A7 (101528427): high affinity choline transporter 1 [K14387]

[Compounds on the reference map, across all species]
CoA; Acetyl-CoA; Acetate; Calcium cation; Choline; Diacylglycerol; Potassium cation; 3',5'-Cyclic AMP; D-myo-Inositol 1,4,5-trisphosphate; Sodium cation; Acetylcholine; 1-Phosphatidyl-D-myo-inositol 4,5-bisphosphate

[Related pathways]
- Glycerophospholipid metabolism; MAPK signaling pathway; Calcium signaling pathway; Synaptic vesicle cycle; Fat digestion and absorption
